Acetyl-CoA biosynthesis in Neisseria arctica

Class: Metabolic intermediate biosynthesis. Proteins placed by automatic annotation (unreviewed entries).

Sub-pathway: acetyl-CoA from acetate
Step 1 of 2: acetate kinase (EC 2.7.2.1). Genes: ackA (PL75_09495, A0A0J0YPW9), ackA (PL75_00195, A0A0J0YUI4)
  acetate + ATP = acetyl phosphate + ADP [RHEA:11352]
